Target: ANXA2
Organism: Homo sapiens
Evidence: text mining, prediction, high-throughput screens or automatic expansion of pathway diagrams; not curated as such by hand
Identifier: P07355
Protein name: Annexin A2

Text-mined or predicted regulation:
- MIEN1 (Migration and invasion enhancer 1) acts on ANXA2 [REACH; PMID 26272794, 31552186]
- RAPGEF3 (Rap guanine nucleotide exchange factor 3) acts on ANXA2 [REACH, Sparser; PMID 30738042, 34684255]
- CSK (Tyrosine-protein kinase CSK) acts on ANXA2 [Sparser; PMID 21237296]
- EPHA2 (Ephrin type-A receptor 2) acts on ANXA2 [REACH, Sparser; PMID 33941853]
- GNAQ (Guanine nucleotide-binding protein G(q) subunit alpha) acts on ANXA2 [REACH; PMID 35293080]
- INS (Insulin) acts on ANXA2 [Sparser; PMID 23519104]
- INSR (Insulin receptor) acts on ANXA2 [Sparser; PMID 23519104]
- RHOA (Transforming protein RhoA) acts on ANXA2 [REACH; PMID 27385217]
- YAP1 (Transcriptional coactivator YAP1) acts on ANXA2 [REACH; PMID 33941853]
- CAMTA1 (Calmodulin-binding transcription activator 1) induces transcription of ANXA2 [ExTRI; PMID 21885404]
- STAT6 (Signal transducer and activator of transcription 6) induces transcription of ANXA2 [ExTRI; PMID 20121258]
- Transcription factors without a cited paper, each regulates transcription of ANXA2: ARID2, ARID3A, ATF3, BACH1, CDX2, CEBPB, CREB1, E2F6, E2F7, ELF3, ETS1, FOXM1, FOXP2, GRHL2, HMGN3, HNF1B, IRF1, KDM5B, KLF1, KLF4, KLF9, LHX2, MAFB, MAFF, MAFK, MAX, MBD1, MNT, MXI1, MYCN, NFE2L2, NFIC, NR1H2, NR2F2, OTX2, PAX6, PBX3, PDX1, PGR, PPARG, PROX1, REST, RUNX2, RXRA, SIX5, SMAD1, SMAD3, SOX13, SOX9, SP1, SP4, TCF12, TCF4, TCF7L2, TEAD1, TP63, TWIST1, USF1, ZBTB33, ZC3H8, ZEB1, ZHX1, ZNF217, ZNF766 [ReMap, DoRothEA confidence D]; CEBPA, CTCF, E2F4, EGR1, ESR1, FOXA1, GATA3, PRDM14, STAT1, TAL1, TFAP2C [PAZAR, DoRothEA confidence D]; E2F1, HNF4A, MITF, TP53 [PAZAR, ReMap, DoRothEA confidence B]; EP300, SMARCA4, SMARCB1 [ENCODE-proximal]; FOS [ENCODE-proximal, HOCOMOCO, PAZAR, ReMap, DoRothEA confidence B]; FOSL1 [ARACNe-GTEx, HOCOMOCO, ReMap, DoRothEA confidence B]; FOSL2 [HOCOMOCO, JASPAR, ReMap, DoRothEA confidence C]; GATA2 [ENCODE-proximal, PAZAR, DoRothEA confidence D]; JUN, JUND [ENCODE-proximal, HOCOMOCO, ReMap, DoRothEA confidence C]; KLF5, KLF6, MYBL2, STAT3, TEAD4, VDR [ARACNe-GTEx, ReMap, DoRothEA confidence C]; NR3C1, ZZZ3 [ENCODE-proximal, ReMap, DoRothEA confidence D]; TBP [JASPAR, ReMap, DoRothEA confidence C]
- Phosphorylation at Ser12 by SRC [REACH, Sparser; PMID 23594883, 25303710]
- Phosphorylation at Ser22 by SCYL2 [PhosphoNetworks]
- Phosphorylation at Tyr24 by MIEN1 [REACH; PMID 26272794, 31552186]; RAPGEF3 [REACH, Sparser; PMID 30738042, 34684255]; GNAQ [REACH; PMID 35293080]; EPHA2 [REACH, Sparser; PMID 33941853]; YAP1 [REACH; PMID 33941853]; ANXA2 [REACH, Sparser; PMID 25321192]; RHOA [REACH; PMID 27385217]; CSK [Sparser; PMID 21237296]; INSR [Sparser; PMID 23519104]; INS [Sparser; PMID 23519104]
- Phosphorylation at Ser26 by SRC [REACH, Sparser; PMID 23594883, 25303710]
- Phosphorylation at Ser127 by SCYL2 [PhosphoNetworks]
- Phosphorylation at Ser184 by PRKCZ [PhosphoNetworks]
- Phosphorylation at Tyr275 by BMX [PhosphoNetworks]
- Phosphorylation at Tyr318 by BMX [PhosphoNetworks]
- Phosphorylation at Tyr333 by SRC [Sparser; PMID 27821486]; IGF1R [RLIMS-P, Sparser; PMID 27821486]